7,8-dihydroneopterin triphosphate biosynthesis in Achromobacter kerstersii

Class: Cofactor biosynthesis. Proteins placed by automatic annotation (unreviewed entries).

Sub-pathway: 7,8-dihydroneopterin triphosphate from GTP
Step 1 of 1: GTP cyclohydrolase I (EC 3.5.4.16). Genes: folE (LMG3441_00218, A0A6S6Z0J3), folE2 (LMG3441_02151, A0A6S6ZVP2)
  GTP + H2O = 7,8-dihydroneopterin 3'-triphosphate + formate + H(+) [RHEA:17473]
